CDP-diacylglycerol biosynthesis in Corynebacterium epidermidicanis

Class: Phospholipid metabolism. Proteins placed by automatic annotation (unreviewed entries).

Sub-pathway: CDP-diacylglycerol from sn-glycerol 3-phosphate
Step 3 of 3: phosphatidate cytidylyltransferase (EC 2.7.7.41). Genes: cdsA (CEPID_07805, A0A0G3GQC6)
  a 1,2-diacyl-sn-glycero-3-phosphate + CTP + H(+) = a CDP-1,2-diacyl-sn-glycerol + diphosphate [RHEA:16229]
